A KEGG organism pathway
Organism: Paenibacillus elgii (Prokaryotes > Bacteria > Bacilli > Paenibacillus)
Projected from a reference pathway through KEGG orthologs, so not all of it need apply to this organism.
Only part of this genome's gene assignments is listed here.

Reactions:
- Acetyl-CoA <=> Acetyl phosphate. Acetyl-CoA + Orthophosphate <=> CoA + Acetyl phosphate (R00230, EC 2.3.1.8). Catalysed by putative phosphotransacetylase: pduL (ACJ7K1_18440), pduL (ACJ7K1_21420).
- Taurine => 5-L-Glutamyl-taurine. (5-L-Glutamyl)-peptide + Taurine <=> Peptide + 5-L-Glutamyl-taurine (R01687, EC 2.3.2.2). Catalysed by gamma-glutamyltranspeptidase / glutathione hydrolase: ggt (ACJ7K1_28190).
- L-Alanine <=> Pyruvate. L-Alanine + NAD+ + H2O <=> Pyruvate + Ammonia + NADH + H+ (R00396, EC 1.4.1.1). Catalysed by alanine dehydrogenase: ald (ACJ7K1_12100), ald (ACJ7K1_14835).

The pathway described above: Taurine and hypotaurine metabolism - Paenibacillus elgii
KEGG pathway pelg00430
Class: Metabolism > Metabolism of other amino acids

Modules complete in this genome:
- Phosphate acetyltransferase-acetate kinase pathway, acetyl-CoA => acetate (M00579)
